Organism: Glycomyces paridis. Proteins placed by automatic annotation (unreviewed entries).

Sub-pathway: 5-aminolevulinate from L-glutamyl-tRNA(Glu)
Step 1 of 2: glutamyl-tRNA reductase (EC 1.2.1.70). Genes: hemA (E9998_06220, A0A4S8PH81)
  (S)-4-amino-5-oxopentanoate + tRNA(Glu) + NADP(+) = L-glutamyl-tRNA(Glu) + NADPH + H(+) [RHEA:12344]
Step 2 of 2: glutamate-1-semialdehyde 2,1-aminomutase (EC 5.4.3.8). Genes: hemL (E9998_00085, A0A4S8PVA6)
  (S)-4-amino-5-oxopentanoate = 5-aminolevulinate [RHEA:14265]

Sub-pathway: coproporphyrinogen-III from 5-aminolevulinate
Step 1 of 4: porphobilinogen synthase (EC 4.2.1.24). Genes: hemB (E9998_06205, A0A4S8PI68)
  2 5-aminolevulinate = porphobilinogen + 2 H2O + H(+) [RHEA:24064]
Step 4 of 4: uroporphyrinogen decarboxylase (EC 4.1.1.37). Genes: hemE (E9998_20260, A0A4S8P3P2)
  uroporphyrinogen III + 4 H(+) = coproporphyrinogen III + 4 CO2 [RHEA:19865]

Pathway: protoporphyrin-IX biosynthesis (porphyrin-containing compound metabolism) in Glycomyces paridis.
